Glyoxylate and dicarboxylate metabolism in Faecalibacterium prausnitzii ERR1022279
Subsystem of AGORA2 Faecalibacterium prausnitzii ERR1022279, a genome-scale metabolic model of Faecalibacterium prausnitzii ERR1022279, version 2.01. It holds 5 reactions and 10 genes.

- Formate + NAD+ => CO2 + NADH in the cytosol. Formate Dehydrogenase (EC 1.2.1.2), encoded by ERR1022279.contigs.RAST.CDS.442. Rhea 15988; KEGG R00519; MetaNetX MNXR99475.
- glyoxylate + H2O + NAD+ => 2 H+ + NADH + oxalate(2-) in the cytosol. Glyoxylate Oxidase, encoded by ERR1022279.contigs.RAST.CDS.284 or ERR1022279.contigs.RAST.CDS.2652. MetaNetX MNXR100304.
- H+ + (S)-lactaldehyde + NADH <=> (S)-propane-1,2-diol + NAD+ in the cytosol. lacaldehyde reductase (S-propane-1,2-diol forming) (EC 1.1.1.77), encoded by ERR1022279.contigs.RAST.CDS.1248. Rhea 15936; KEGG R02258; MetaNetX MNXR95714.
- 2-phosphonatoglycolate(3-) + H2O => glycolate + phosphate in the cytosol. Phosphoglycolate Phosphatase (EC 3.1.3.18), encoded by ERR1022279.contigs.RAST.CDS.816 or ERR1022279.contigs.RAST.CDS.2869. MetaNetX MNXR4193.
- L-tartrate => H2O + Oxaloacetate in the cytosol. L(+)-tartrate dehydratase (EC 4.2.1.32), encoded by (ERR1022279.contigs.RAST.CDS.1630 or ERR1022279.contigs.RAST.CDS.2373) or (ERR1022279.contigs.RAST.CDS.1629 or ERR1022279.contigs.RAST.CDS.2372). MetaNetX MNXR8544.

Genes: ERR1022279.contigs.RAST.CDS.442, ERR1022279.contigs.RAST.CDS.284, ERR1022279.contigs.RAST.CDS.2652, ERR1022279.contigs.RAST.CDS.1248, ERR1022279.contigs.RAST.CDS.816, ERR1022279.contigs.RAST.CDS.2869, ERR1022279.contigs.RAST.CDS.1630, ERR1022279.contigs.RAST.CDS.2373, ERR1022279.contigs.RAST.CDS.1629, ERR1022279.contigs.RAST.CDS.2372